Renin-angiotensin system - Pteronotus mesoamericanus (Parnell's mustached bat)
KEGG pathway ppam04614
Organism: Pteronotus mesoamericanus (Parnell's mustached bat) (Eukaryotes > Animals > Mammals > Chiroptera)
The steps and any description are KEGG's general ones. This genome's genes are matched to them by orthology.
Class: Organismal Systems > Endocrine system

The renin-angiotensin system (RAS) is a peptidergic system with endocrine characteristics regarding to the regulation of the blood pressure and hydro-electrolytic balance. In the classical RAS, the enzyme renin cleaves its substrate angiotensinogen (Agt) forming the decapeptide angiotensin I that is in turn cleaved by angiotensin-converting enzyme (ACE) to produce the angiotensin II (Ang II), a key player of this system. Ang II activates its AT1 receptor (AT1R), the principal receptor that mediates the majority of the known actions of Ang II in the kidney, including vasoconstriction, renal sodium (Na+) reabsorption, and aldosterone secretion, increasing blood pressure and contributing to the development of hypertension. In addition to (ACE)/Ang II/AT1R and AT2R axis, other signaling pathways in the RAS, such as ACE2/angiotensin-(1-7)/Mas and Ang IV/IRAP, and other active peptide of the RAS, with physiological relevance as Ang III, Ang A and alamandine, are now widely recognized.

## Interactions and regulation (reference wiring, genes placed by orthology)
- Angiotensin (1-7) activates MAS1.
- REN activates ATP6AP2/129071612 [ATP6AP2].
- Angiotensin II activates AGTR2 and AGTR1.
- Angiotensin A activates AGTR2 and AGTR1.
- Angiotensin IV activates LNPEP.
- Angiotensin III activates AGTR2 and AGTR1.

## Genes
- LNPEP (129074695): leucyl-cystinyl aminopeptidase isoform X1 [K01257; EC 3.4.11.3]
- ACE (129071531): angiotensin-converting enzyme isoform X1 [K01283; EC 3.4.15.1]
- PRCP (129072789): lysosomal Pro-X carboxypeptidase [K01285; EC 3.4.16.2]
- 129074070: cathepsin G-like [K01319; EC 3.4.21.20]
- 129074071: cathepsin G-like [K01319; EC 3.4.21.20]
- PREP (129067669): prolyl endopeptidase [K01322; EC 3.4.21.26]
- KLK1 (129082971): kallikrein-1 [K01325; EC 3.4.21.35]
- REN (129062036): renin [K01380; EC 3.4.23.15]
- MME (129075711): neprilysin [K01389; EC 3.4.24.11]
- THOP1 (129081319): thimet oligopeptidase isoform X1 [K01392; EC 3.4.24.15]
- NLN (129074584): neurolysin, mitochondrial isoform X1 [K01393; EC 3.4.24.16]
- AGTR1 (129079912): type-1 angiotensin II receptor [K04166]
- AGTR2 (129083536): type-2 angiotensin II receptor [K04167]
- MAS1 (129088035): proto-oncogene Mas [K04303]
- CPA3 (129080003): mast cell carboxypeptidase A [K08780; EC 3.4.17.1]
- ACE2 (129076971): angiotensin-converting enzyme 2 isoform X1 [K09708; EC 3.4.17.23]
- AGT (129073055): angiotensinogen [K09821]
- ANPEP (129073905): aminopeptidase N [K11140; EC 3.4.11.2]
- ENPEP (129085285): glutamyl aminopeptidase [K11141; EC 3.4.11.7]
- CTSA (129070652): lysosomal protective protein isoform X1 [K13289; EC 3.4.16.5]
- ATP6AP2 (129065265): renin receptor [K19514]
- 129071612: renin receptor [K19514]
